Protoheme biosynthesis in Undibacterium pigrum

Class: Porphyrin-containing compound metabolism. Proteins placed by automatic annotation (unreviewed entries).

Sub-pathway: protoheme from protoporphyrin-IX
Step 1 of 1: protoporphyrin ferrochelatase (EC 4.98.1.1); coproporphyrin ferrochelatase (EC 4.99.1.9). Genes: hemH (DFR42_103197, A0A318J9E5)
  heme b + 2 H(+) = protoporphyrin IX + Fe(2+) [RHEA:22584]
  Fe-coproporphyrin III + 2 H(+) = coproporphyrin III + Fe(2+) [RHEA:49572]

Not placed at a step:
Other members. Genes: DFR42_101185 (A0A318JGV2)
